Glycine, serine and threonine metabolism in Acidisphaera rubrifaciens HS AP3
Subsystem of EMBL GEMs Acidisphaera rubrifaciens HS AP3, a genome-scale metabolic model of Acidisphaera rubrifaciens HS AP3. It holds 5 reactions and 2 genes.
The model file names no subsystems; reactions are grouped by the subsystem or pathway that their identifiers have in BiGG, VMH, KEGG or MetaCyc, so a group may be only a fragment of its pathway.

reaction | equation | compartment | EC | gene rule | PMID
Betaine-aldehyde dehydrogenase | Betaine aldehyde + H2O + NAD+ => Glycine betaine + 2 H+ + NADH | cytosol | 1.2.1.8 | WP_048860326.1 | -
Betaine-homocysteine S-methyltransferase | Glycine betaine + L-Homocysteine => L-Methionine + N,N-Dimethylglycine | cytosol | 2.1.1.5 | - | -
DMGDH | FAD + H2O + N,N-Dimethylglycine <=> FADH2 + Formaldehyde + Sarcosine | cytosol | - | - | -
L-cysteine | Hydrogen sulfide + L-Serine => L-Cysteine + H2O | cytosol | 4.2.1.22 | WP_048863298.1 | -
Glycine-cleavage complex | Glycine + H+ + Lipoylprotein => CO2 + S Aminomethyldihydrolipoylprotein | cytosol | 1.4.4.2 | - | -